Organism: Avicennia marina
Source: MapMan bin assignment (PLAZA 5.0)

Genes assigned to this bin (2):
- MSTRG.566
- MSTRG.7932

MapMan bin: Solute transport > carrier-mediated transport > phosphate transporter (PHT2)
Identifier: 24.2.17
Parent bin: Solute transport > carrier-mediated transport
